FMN biosynthesis in Rhizobium johnstonii 3841

Class: Cofactor biosynthesis. Proteins placed by automatic annotation (unreviewed entries).

Sub-pathway: FMN from riboflavin (ATP route)
Step 1 of 1: riboflavin kinase (EC 2.7.1.26); FAD synthase (EC 2.7.7.2). Genes: ribF (RL0886, Q1MKX1)
  riboflavin + ATP = FMN + ADP + H(+) [RHEA:14357]
  FMN + ATP + H(+) = FAD + diphosphate [RHEA:17237]
